Glycerol degradation via glycerol kinase pathway in Cryobacterium gelidum

Class: Polyol metabolism. Proteins placed by automatic annotation (unreviewed entries).

Sub-pathway: sn-glycerol 3-phosphate from glycerol
Step 1 of 1: glycerol kinase (EC 2.7.1.30). Genes: glpK (E3T50_12555, A0A4R9ATI8), glpK (E3T50_05700, A0A4R9AXQ8)
  glycerol + ATP = sn-glycerol 3-phosphate + ADP + H(+) [RHEA:21644]
